# Spliceosome - Medicago truncatula (barrel medic)
KEGG pathway mtr03040
Organism: Medicago truncatula (barrel medic) (Eukaryotes > Plants > Eudicots > Pea family)
Projected from a reference pathway through KEGG orthologs, so not all of it need apply to this organism.
Class: Genetic Information Processing > Transcription

## Genes
112420590: U1 spliceosomal RNA [K14276]
112420591: U1 spliceosomal RNA [K14276]
112420593: U1 spliceosomal RNA [K14276]
112422263: U1 spliceosomal RNA [K14276]
112422284: U1 spliceosomal RNA [K14276]
112422295: U1 spliceosomal RNA [K14276]
112416150: U2 spliceosomal RNA [K14277]
112417634: U2 spliceosomal RNA [K14277]
112417637: U2 spliceosomal RNA [K14277]
112419540: U2 spliceosomal RNA [K14277]
112421428: U2 spliceosomal RNA [K14277]
112422322: U2 spliceosomal RNA [K14277]
11440370: U2 spliceosomal RNA [K14277]
112417650: U4 spliceosomal RNA [K14278]
112421446: U4 spliceosomal RNA [K14278]
112421447: U4 spliceosomal RNA [K14278]
11407740: U4 spliceosomal RNA [K14278]
112416904: U6 spliceosomal RNA [K14280]
112416910: U6 spliceosomal RNA [K14280]
112416911: U6 spliceosomal RNA [K14280]
11418819: DEAD-box ATP-dependent RNA helicase 42 [K12811; EC 5.6.2.7]
11424505: DEAD-box ATP-dependent RNA helicase 15 isoform X1 [K12812; EC 5.6.2.7]
11431965: DEAD-box ATP-dependent RNA helicase 15 [K12812; EC 5.6.2.7]
25491302: DEAD-box ATP-dependent RNA helicase 15 isoform X1 [K12812; EC 5.6.2.7]
11410482: pre-mRNA-splicing factor ATP-dependent RNA helicase DEAH1 isoform X2 [K12813; EC 5.6.2.6]
25488674: pre-mRNA-splicing factor ATP-dependent RNA helicase DEAH1 isoform X1 [K12813; EC 5.6.2.6]
11423262: pre-mRNA-splicing factor ATP-dependent RNA helicase DEAH7 [K12815; EC 5.6.2.6]
25489050: pre-mRNA-splicing factor ATP-dependent RNA helicase DEAH7 [K12815; EC 5.6.2.6]
11423131: pre-mRNA-processing factor 17 isoform X1 [K12816]
25493639: pre-mRNA-processing factor 17 isoform X3 [K12816]
25499124: pre-mRNA-splicing factor 18 [K12817]
112419119: pre-mRNA-splicing factor ATP-dependent RNA helicase DEAH10 [K12818; EC 5.6.2.6]
11415010: ATP-dependent RNA helicase DEAH11, chloroplastic-like [K12818; EC 5.6.2.6]
11423024: ATP-dependent RNA helicase DEAH11, chloroplastic [K12818; EC 5.6.2.6]
11443762: probable pre-mRNA-splicing factor ATP-dependent RNA helicase DEAH5 [K12818; EC 5.6.2.6]
25482189: probable pre-mRNA-splicing factor ATP-dependent RNA helicase DEAH5 [K12818; EC 5.6.2.6]
25482846: ATP-dependent RNA helicase DEAH12, chloroplastic [K12818; EC 5.6.2.6]
25499129: pre-mRNA-splicing factor ATP-dependent RNA helicase DEAH10 [K12818; EC 5.6.2.6]
25501723: probable pre-mRNA-splicing factor ATP-dependent RNA helicase DEAH4 [K12818; EC 5.6.2.6]
25484722: pre-mRNA-splicing factor SLU7-A [K12819]
25499261: pre-mRNA-splicing factor SLU7-A [K12819]
11407634: probable pre-mRNA-splicing factor ATP-dependent RNA helicase DEAH2 isoform X1 [K12820; EC 5.6.2.6]
11424621: probable pre-mRNA-splicing factor ATP-dependent RNA helicase DEAH2 [K12820; EC 5.6.2.6]
11431976: small nuclear ribonucleoprotein-associated protein
25501710: small nuclear ribonucleoprotein-associated protein B' [K11086]
11420807: small nuclear ribonucleoprotein SmD1a [K11087]
25499104: small nuclear ribonucleoprotein SmD1b [K11087]
11425290: small nuclear ribonucleoprotein Sm D2 isoform X1 [K11096]
11426500: small nuclear ribonucleoprotein Sm D2 [K11096]
11426884: small nuclear ribonucleoprotein SmD3b [K11088]
11406496: small nuclear ribonucleoprotein E [K11097]
11427208: small nuclear ribonucleoprotein E [K11097]
11428365: probable small nuclear ribonucleoprotein F [K11098]
11442022: probable small nuclear ribonucleoprotein G [K11099]
25496613: probable small nuclear ribonucleoprotein G [K11099]
11405190: U1 small nuclear ribonucleoprotein 70 kDa [K11093]
25493023: U1 small nuclear ribonucleoprotein
25499590: U1 small nuclear ribonucleoprotein A-like isoform X1 [K11091]
25484788: U1 small nuclear ribonucleoprotein [K11095]
